Pentose phosphate pathway - Chlamydia pecorum PV3056/3
KEGG pathway cpeo00030
Organism: Chlamydia pecorum PV3056/3 (Prokaryotes > Bacteria > Chlamydiota > Chlamydia)
Genes are placed on KEGG's reference pathway by orthology. The organism may not use every step.
Class: Metabolism > Carbohydrate metabolism

## Pentose phosphate pathway (Pentose phosphate cycle) (module M00004, complete in this genome)
Step 1: beta-D-Glucose 6-phosphate => D-Glucono-1,5-lactone 6-phosphate. beta-D-Glucose 6-phosphate + NADP+ <=> D-Glucono-1,5-lactone 6-phosphate + NADPH + H+ (R02736, EC 1.1.1.363, 1.1.1.49). Catalysed by glucose-6-phosphate 1-dehydrogenase: zwf (CPE1_0526). Alternatively: beta-D-Glucose 6-phosphate + NAD+ <=> D-Glucono-1,5-lactone 6-phosphate + NADH + H+ (R10907, EC 1.1.1.363). Catalysed by glucose-6-phosphate 1-dehydrogenase: zwf.
Step 2: D-Glucono-1,5-lactone 6-phosphate => 6-Phospho-D-gluconate. D-Glucono-1,5-lactone 6-phosphate + H2O <=> 6-Phospho-D-gluconate (R02035, EC 3.1.1.31). Catalysed by 6-phosphogluconolactonase: pgl (CPE1_0525).
Step 3: 6-Phospho-D-gluconate => D-Ribulose 5-phosphate. 6-Phospho-D-gluconate + NADP+ <=> D-Ribulose 5-phosphate + CO2 + NADPH + H+ (R01528, EC 1.1.1.44). Catalysed by 6-phosphogluconate dehydrogenase: gnd (CPE1_0416). Alternatively: 6-Phospho-D-gluconate + NAD+ <=> D-Ribulose 5-phosphate + CO2 + NADH + H+ (R10221, EC 1.1.1.343). Catalysed by 6-phosphogluconate dehydrogenase: gnd.
Step 4: D-Ribulose 5-phosphate <=> D-Xylulose 5-phosphate (R01529, EC 5.1.3.1). Catalysed by ribulose-phosphate 3-epimerase: rpe (CPE1_0563).
Step 5: From the product of step 3: D-Ribulose 5-phosphate <=> D-Ribose 5-phosphate. D-Ribose 5-phosphate <=> D-Ribulose 5-phosphate (R01056, EC 5.3.1.6). Catalysed by ribose 5-phosphate isomerase A: rpiA (CPE1_0605).
Step 6: D-Ribose 5-phosphate + D-Xylulose 5-phosphate <=> Sedoheptulose 7-phosphate + D-Glyceraldehyde 3-phosphate. Sedoheptulose 7-phosphate + D-Glyceraldehyde 3-phosphate <=> D-Ribose 5-phosphate + D-Xylulose 5-phosphate (R01641, EC 2.2.1.1). Catalysed by transketolase: tkt (CPE1_0830).
Step 7: Sedoheptulose 7-phosphate + D-Glyceraldehyde 3-phosphate <=> D-Erythrose 4-phosphate + D-Fructose 6-phosphate (R08575, EC 2.2.1.2). Catalysed by transaldolase: tal (CPE1_0654).
Step 8: D-Erythrose 4-phosphate + D-Xylulose 5-phosphate <=> D-Fructose 6-phosphate + D-Glyceraldehyde 3-phosphate. D-Fructose 6-phosphate + D-Glyceraldehyde 3-phosphate <=> D-Erythrose 4-phosphate + D-Xylulose 5-phosphate (R01067, EC 2.2.1.1). Catalysed by transketolase: tkt.
Step 9: D-Fructose 6-phosphate <=> alpha-D-Glucose 6-phosphate. alpha-D-Glucose 6-phosphate <=> D-Fructose 6-phosphate (R13199, EC 5.3.1.9). Catalysed by glucose-6-phosphate isomerase: pgi (CPE1_0704).
Step 10: alpha-D-Glucose 6-phosphate <=> beta-D-Glucose 6-phosphate (R02739, EC 5.3.1.9). Catalysed by glucose-6-phosphate isomerase: pgi.

## Further reactions
D-Fructose 6-phosphate => D-Fructose 1,6-bisphosphate. ATP + D-Fructose 6-phosphate <=> ADP + D-Fructose 1,6-bisphosphate (R00756, EC 2.7.1.11). Catalysed by 6-phosphofructokinase 1: CPE1_0583.
D-Fructose 1,6-bisphosphate <=> D-Glyceraldehyde 3-phosphate. D-Fructose 1,6-bisphosphate <=> Glycerone phosphate + D-Glyceraldehyde 3-phosphate (R01068, EC 4.1.2.13). Catalysed by fructose-bisphosphate aldolase, class I: CPE1_0484.
D-Ribose 5-phosphate <=> 5-Phospho-alpha-D-ribose 1-diphosphate. ATP + D-Ribose 5-phosphate <=> AMP + 5-Phospho-alpha-D-ribose 1-diphosphate (R01049, EC 2.7.6.1). Catalysed by ribose-phosphate pyrophosphokinase: prsA (CPE1_0670).
D-Fructose 6-phosphate <=> D-Fructose 1,6-bisphosphate. Diphosphate + D-Fructose 6-phosphate <=> Orthophosphate + D-Fructose 1,6-bisphosphate (R00764, EC 2.7.1.90). Catalysed by diphosphate-dependent phosphofructokinase: CPE1_0585.
alpha-D-Glucose 6-phosphate <=> beta-D-Fructose 6-phosphate (R02740, EC 5.3.1.9). Catalysed by glucose-6-phosphate isomerase: pgi.

## Modules complete in this genome
Pentose phosphate pathway (Pentose phosphate cycle) (M00004)
PRPP biosynthesis, ribose-5P => PRPP (M00005)
Pentose phosphate pathway, oxidative phase, glucose-6P => ribulose-5P (M00006)
Pentose phosphate pathway, non-oxidative phase, fructose-6P => ribose-5P (M00007)
